Glycolysis in Nakamurella lactea DSM 19367
Subsystem of EMBL GEMs Nakamurella lactea DSM 19367, a genome-scale metabolic model of Nakamurella lactea DSM 19367. It holds 3 reactions and 2 genes.
The model file names no subsystems; reactions are grouped by the subsystem or pathway that their identifiers have in BiGG, VMH, KEGG or MetaCyc, so a group may be only a fragment of its pathway.

reaction | equation | compartment | EC | gene rule | PMID
2DHGLCK: Dehydrogluconokinase | ATP + 2 H+ + 2-Dehydro-D-gluconate → ADP + 6-Phospho-2-dehydro-D-gluconate | cytosol | 2.7.1.13 | WP_084614568.1 | -
PGLCNDH: Phosphogluconate 2 dehydrogenase | Nicotinamide adenine dinucleotide phosphate - reduced + 6-Phospho-2-dehydro-D-gluconate ⇌ 6-Phospho-D-gluconate + 2 H+ + Nicotinamide adenine dinucleotide phosphate | cytosol | 1.1.1.43 | WP_029135776.1 | -
GADktpp | Flavin adenine dinucleotide oxidized [cytosol] + D-Gluconate [periplasm] ⇌ Flavin adenine dinucleotide reduced [cytosol] + 2-Dehydro-D-gluconate [periplasm] | several | 1.1.99.3 | - | -